# LOC105049248 targets

Organism: Elaeis guineensis
Source: PlantRegMap
Method: promoter scan with the factor's binding motif, no further support

Genes with the motif in their promoter (797):
LOC105058321, LOC105059964, LOC105056229, LOC105052595, LOC105040951, LOC105051167, LOC105058315, LOC105033149, LOC105060049, LOC105032666, LOC105045550, LOC105052823, LOC105032506, LOC105058552, LOC105048959, LOC105037699, LOC105057862, LOC105032922, LOC105056869, LOC105050603, LOC105040891, LOC105033888, LOC105054644, LOC105041884, LOC105050483,
LOC105052048, LOC105060104, LOC105044255, LOC105039694, LOC105057047, LOC105054369, LOC105047416, LOC105054932, LOC105037002, LOC105052775, LOC105047677, LOC105047217, LOC105043028, LOC105055589, LOC105038670, LOC105060115, LOC105055230, LOC105041240, LOC105045261, LOC105036743, LOC105040418, LOC105060370, LOC105051896, LOC105055844, LOC105041410,
LOC105034904, LOC105040839, LOC105045436, LOC105033333, LOC105045976, LOC105032800, LOC105051597, LOC105045883, LOC105033689, LOC105045798, LOC105038175, LOC105048549, LOC105045888, LOC105054582, LOC105058689, LOC105056740, LOC105060433, LOC105037709, LOC105036600, LOC105061437, LOC105057109, LOC105040574, LOC105057931, LOC105051858, LOC105053653,
LOC105040187, LOC105036053, LOC105036447, LOC105042134, LOC105055294, LOC105035183, LOC105032705, LOC105056847, LOC105056640, LOC105057252, LOC105036088, LOC105040672, LOC105042679, LOC105043756, LOC105044636, LOC105043644, LOC105044426, LOC105057005, LOC105057192, LOC105051629, LOC105035675, LOC105057398, LOC105044060, LOC105037065, LOC105049214,
LOC105038443, LOC105055112, LOC105056659, LOC105044755, LOC105049998, LOC105055454, LOC105033335, LOC105037407, LOC105040748, LOC105049767, LOC105041266, LOC105051907, LOC105036077, LOC105053730, LOC105048064, LOC105046625, LOC105037688, LOC105055948, LOC105032079, LOC105060416, LOC105045928, LOC105055906, LOC105050396, LOC105052878, LOC105047075,
LOC105049445, LOC105040739, LOC105055894, LOC105033846, LOC105051241, LOC105060376, LOC105057143, LOC105042755, LOC105035894, LOC105050160, LOC105050487, LOC105051876, LOC105044956, LOC105048792, LOC105056425, TRNAQ-CUG, LOC105054455, LOC105060395, LOC105049973, LOC105052250, LOC105043974, LOC105041244, LOC105043817, LOC105033412, LOC105044393,
LOC105039012, LOC105032012, LOC105037852, LOC105041898, LOC105042380, LOC105061368, LOC105046907, LOC105057554, LOC105035068, LOC105039112, LOC105058710, LOC105039692, LOC105046255, LOC105033401, LOC105054958, LOC105048152, LOC105041179, LOC105042973, LOC105048766, LOC105042767, LOC105057896, LOC105032304, LOC105053280, LOC105048778, LOC105049731,
LOC105059853, LOC105054841, LOC105054046, LOC105051895, LOC105035924, LOC105042128, LOC105059943, LOC105057894, LOC105049025, LOC105054216, LOC105054431, LOC105043992, LOC105048098, LOC105059242, LOC105042014, LOC105050698, LOC105053404, LOC105033462, LOC105060901, LOC105051386, LOC105050447, LOC105045057, LOC105047485, LOC105050827, LOC105050985,
TRNAV-AAC, LOC105046484, LOC105046145, LOC105055191, LOC105051187, LOC105036785, LOC105039726, LOC105057859, LOC105043441, LOC105036300, LOC105037222, LOC105043036, LOC105049646, LOC105058142, LOC105035685, LOC105036806, LOC105038587, LOC105035360, LOC105053425, LOC105049444, LOC105046794, LOC105052884, LOC105051989, LOC105058004, LOC105048090,
LOC105060498, LOC105034581, LOC105039450, LOC105038395, LOC105052277, LOC105060606, LOC105043432, LOC105037009, LOC105055354, LOC105047270, LOC105045906, LOC105041187, LOC105035240, LOC105048598, LOC105038450, LOC105058365, LOC105053503, LOC105042846, LOC105043459, LOC105040942, LOC105052142, LOC105038543, LOC105035089, LOC105040448, LOC105035263,
LOC105054618, LOC105039995, LOC105059045, LOC105059515, LOC105053885, LOC105045068, LOC105058432, LOC105040032, LOC105057820, LOC105061308, LOC105054661, LOC105053743, LOC105044200, LOC105044539, LOC105035616, LOC105058397, LOC105042786, LOC105044698, LOC105042173, LOC105055547, LOC105046328, LOC105044300, LOC105041660, LOC105046141, LOC105050470,
LOC105055016, LOC105056116, LOC105057366, LOC105038387, LOC105037418, LOC105038119, LOC105046289, LOC105039378, LOC105044404, LOC105052224, LOC105048652, LOC105056447, LOC105033707, LOC105051624, LOC105058802, LOC105056617, LOC105057833, LOC105054327, LOC105042144, LOC105046967, LOC105056758, LOC105039307, LOC105047925, LOC105055171, LOC105046934,
LOC105053804, LOC105048060, LOC105050624, LOC105039806, LOC105036179, LOC105060285, LOC105032287, LOC105032003, LOC105042884, LOC105034445, LOC105039787, LOC105052134, LOC105059289, LOC105048882, LOC105041932, LOC105039901, LOC105052112, LOC105035010, LOC105059025, LOC105039589, LOC105045854, LOC105035516, LOC105059788, LOC105049825, LOC105043309,
LOC105038025, LOC105032730, LOC105034970, LOC105038900, LOC105050592, LOC105048347, LOC105051217, LOC105052911, LOC105060968, LOC105049403, LOC105037618, LOC105058978, LOC105054575, LOC105033273, LOC105032073, LOC105039427, LOC105060302, LOC105038854, LOC105039868, LOC105046074, LOC105040512, LOC105035132, LOC105055309, LOC105057617, LOC105052567,
LOC105032478, LOC105043874, LOC105043836, LOC105040894, LOC105059196, LOC105057078, LOC105049813, LOC105047892, LOC105054050, LOC105052709, LOC105046374, LOC105048850, LOC105038479, LOC105039962, LOC105051568, LOC105051135, LOC105060647, LOC105055277, LOC105053717, LOC105048023, TRNAM-CAU, LOC105036252, LOC105053514, LOC105042793, LOC105041184,
LOC105055830, LOC105047858, TRNAG-GCC, LOC105056332, LOC105058051, LOC105046346, LOC105060909, LOC105042512, LOC105058767, LOC105046101, LOC105039332, LOC105034007, LOC105040103, LOC105045962, LOC105060581, LOC105052056, LOC105035805, LOC105055778, LOC105056871, LOC105049778, LOC105045899, LOC105041497, LOC105051425, LOC105033003, LOC105040636,
LOC105059095, LOC105044976, LOC105054516, LOC105054671, LOC105044769, LOC105042233, LOC105054974, LOC105046716, LOC105056397, LOC105038783, LOC105045927, LOC105055612, LOC105055149, LOC105054875, LOC105060491, LOC105059823, LOC105047519, LOC105036481, LOC105042819, LOC105039288, LOC105058318, LOC105054914, LOC105036634, LOC105033882, LOC105044381,
LOC105043917, LOC105037941, LOC105058160, LOC105053719, LOC105056902, LOC105051417, LOC105047821, LOC105046338, LOC105053364, LOC105044231, LOC105052137, LOC105052466, LOC105053325, LOC105048656, TRNAD-GUC, LOC105058272, LOC105043442, LOC105036718, LOC105042522, LOC105048470, LOC105052505, LOC105048556, LOC105045533, LOC105044105, LOC105052828,
LOC105054525, LOC105058527, LOC105035908, LOC105060821, LOC105057917, LOC105052897, LOC105036485, psaI, LOC105052255, LOC105045717, LOC105038312, LOC105049806, LOC105033332, LOC105055523, LOC105033669, LOC105048266, LOC105036154, LOC105059102, LOC105048342, LOC105054607, LOC105049202, LOC105060078, LOC105039926, LOC105059069, LOC105043664,
LOC105056411, LOC105041024, LOC105051393, LOC105032133, LOC105041358, LOC105038631, LOC105054537, LOC105046466, LOC105038726, LOC105039435, LOC105047390, LOC105043774, ndhH, LOC105041633, LOC105038569, LOC105037975, LOC105054462, LOC105057003, LOC105061033, LOC105038710, LOC105036771, LOC105059258, LOC105053517, LOC105039905, LOC105035586,
LOC105050681, LOC105061048, LOC105044219, LOC105038930, rps15, LOC105058968, LOC105034090, LOC105059709, LOC105058191, LOC105051974, LOC105037471, LOC105037029, LOC105039209, LOC105047000, LOC105041326, LOC105042644, LOC105059510, LOC105052065, LOC105046766, LOC105042768, LOC105051544, LOC105057509, LOC105039326, LOC105042318, LOC105046681,
LOC105051962, LOC105039534, LOC105053035, LOC105048458, LOC105051534, LOC105047127, LOC105046767, LOC105037778, LOC105051489, LOC105038814, LOC105060634, LOC105034340, LOC105046158, LOC105055407, LOC105035384, LOC105054508, LOC105038918, LOC105044312, LOC105057635, LOC105043220, LOC105049810, LOC105049561, LOC105035753, LOC105033604, LOC105035385,
LOC105038834, LOC105043484, LOC105041742, rpl32, LOC105045549, LOC105051078, LOC105060658, LOC105050206, LOC105054390, LOC105041133, LOC105050073, LOC105048019, LOC105046473, LOC105032599, LOC105053532, LOC105033881, LOC105060176, LOC105054600, LOC105034938, LOC105049352, LOC105032483, LOC105040498, LOC105048918, LOC105046111, LOC105056176,
LOC105037116, LOC105050590, LOC105058929, LOC105034910, LOC105032833, LOC105041088, LOC105053904, LOC105032504, LOC105049497, LOC105043447, LOC105042437, LOC105051960, LOC105050502, LOC105038455, LOC105056209, LOC105039430, LOC105038408, LOC105043322, LOC105047055, LOC105060486, LOC105044513, LOC105034830, LOC105061375, LOC105049822, LOC105039721,
LOC105041576, LOC105052494, LOC105055900, LOC105050019, LOC105048572, LOC105053795, LOC105049710, LOC105042039, TRNAT-AGU, LOC105055420, LOC105035272, LOC105034285, LOC105047491, LOC105054859, LOC105037515, LOC105032020, LOC105052438, LOC105049121, LOC105048282, LOC105045172, LOC105060374, LOC105042496, LOC105043380, LOC105053442, trnK-UUU,
LOC105056063, LOC105047438, LOC105038386, LOC105049440, LOC105056085, LOC105047339, LOC105038164, LOC105042377, LOC105032720, LOC105049715, LOC105050137, LOC105057524, LOC105058167, LOC105047071, LOC105037039, LOC105059526, LOC105057737, TRNAS-AGA, LOC105032278, LOC105060656, LOC105048856, LOC105041333, LOC105041920, LOC105039064, LOC105041493,
LOC105044630, LOC105056722, LOC105039686, LOC105040537, LOC105045037, LOC105050606, LOC105033437, LOC105038406, LOC105060465, LOC105036393, LOC105057571, LOC105050607, LOC105035432, LOC105057019, LOC105060158, LOC105060444, LOC105044289, LOC105047041, LOC105057868, LOC105054450, LOC105043011, LOC105053424, LOC105059588, LOC105055512, LOC105048423,
LOC105041953, LOC105044930, LOC105057569, LOC105060535, LOC105040517, LOC105060544, LOC105042139, LOC105043843, LOC105043494, LOC105049726, LOC105056827, LOC105042196, LOC105061433, LOC105045082, LOC105038004, LOC105048091, LOC105036653, LOC105041134, LOC105057527, LOC105037123, LOC105048066, LOC105051621, LOC105053307, LOC105036498, LOC105033279,
LOC105038507, LOC105040401, LOC105055397, LOC105060032, LOC105050631, LOC105048960, LOC105052839, LOC105049326, LOC105046348, LOC105038879, LOC105038843, LOC105038407, LOC105042978, LOC105046796, LOC105056384, LOC105048037, LOC105036128, LOC105037798, LOC105039284, LOC105054321, LOC105034999, LOC105035599, LOC105037162, LOC105057448, LOC105041146,
LOC105038993, LOC105058111, LOC105049565, LOC105051562, LOC105050725, LOC105037129, LOC105049332, LOC105056926, LOC105047601, LOC105038045, LOC105035105, LOC105060085, LOC105044068, LOC105038096, LOC105048170, LOC105041384, LOC105040025, LOC105052562, LOC105039077, LOC105047259, LOC105039658, LOC105041391, LOC105057583, LOC105044484, LOC105057010,
LOC105033285, LOC105045725, LOC105053418, LOC105050004, LOC105033629, LOC105051915, LOC105038125, LOC105048509, LOC105050876, LOC105053544, LOC105036611, LOC105038931, LOC105049595, LOC105043002, LOC105038126, LOC105050580, LOC105037810, LOC105052271, LOC105039570, LOC105058849, LOC105034287, LOC105047377, ndhF, LOC105045075, LOC105034084,
LOC105043492, LOC105061142, LOC105043466, LOC105052474, LOC105059378, LOC105060750, LOC105038554, LOC105053016, LOC105049451, LOC105054872, LOC105052510, LOC105035322, LOC105057762, LOC105054311, LOC105049416, LOC105033925, LOC105035912, LOC105043913, LOC105060777, LOC105054179, LOC105051353, LOC105032529

Product: protein PHOSPHATE STARVATION RESPONSE 3
